MapMan bin: RNA processing > pre-mRNA splicing > U2-type-intron-specific major spliceosome
Species: Durio zibethinus
Database: MapMan bin assignment (PLAZA 5.0)
Identifier: 16.2.1
Parent bin: RNA processing > pre-mRNA splicing
Child terms with annotated genes: RNA processing > pre-mRNA splicing > U2-type-intron-specific major spliceosome > U1 small nuclear ribonucleoprotein particle (snRNP) (22); RNA processing > pre-mRNA splicing > U2-type-intron-specific major spliceosome > U2 small nuclear ribonucleoprotein particle (snRNP) (38); RNA processing > pre-mRNA splicing > U2-type-intron-specific major spliceosome > U4/U6 small nuclear ribonucleoprotein particle (snRNP) (11); RNA processing > pre-mRNA splicing > U2-type-intron-specific major spliceosome > U5 small nuclear ribonucleoprotein particle (snRNP) (10); RNA processing > pre-mRNA splicing > U2-type-intron-specific major spliceosome > U4/U6 U5 small nuclear ribonucleoprotein particle (snRNP) (8)

RNA processing > pre-mRNA splicing > U2-type-intron-specific major spliceosome > U1 small nuclear ribonucleoprotein particle (snRNP) (22):
Duzib132G0903 Duzib138G0197 Duzib192G0386 Duzib248G0671 Duzib068G0241 Duzib116G0418 Duzib187G1223 Duzib251G0436 Duzib211G0092 Duzib133G0241 Duzib264G0087 Duzib248G0479 Duzib093G1412 Duzib235G0080 Duzib211G0369 Duzib133G0328 Duzib235G1318 Duzib251G0270 Duzib068G1327 Duzib235G0133 Duzib133G0160 Duzib138G1662

RNA processing > pre-mRNA splicing > U2-type-intron-specific major spliceosome > U2 small nuclear ribonucleoprotein particle (snRNP) (38):
- Duzib133G0443
- Duzib068G1159
- Duzib235G1015
- Duzib043G0002
- Duzib235G0583
- Duzib138G1853
- Duzib052G0048
- Duzib168G0533
- Duzib147G0139
- Duzib168G0560
- Duzib211G0071
- Duzib264G0521
- Duzib192G0647
- Duzib168G2019
- Duzib150G0850
- Duzib114G0516
- Duzib264G0012
- Duzib264G0582
- Duzib187G1427
- Duzib205G1942
- Duzib251G0736
- Duzib235G1547
- Duzib160G0262
- Duzib147G0048
- Duzib170G0329
- Duzib150G0537
- Duzib192G0128
- Duzib160G0169
- Duzib150G1070
- Duzib128G1000
- Duzib170G0543
- Duzib168G1065
- Duzib160G0844
- Duzib114G0137
- Duzib128G1555
- Duzib187G0716
- Duzib248G1457
- Duzib170G0372

RNA processing > pre-mRNA splicing > U2-type-intron-specific major spliceosome > U4/U6 small nuclear ribonucleoprotein particle (snRNP) (11):
Duzib068G1178 Duzib106G0624 Duzib114G0430 Duzib114G0961 Duzib114G0987 Duzib128G1511 Duzib132G0222 Duzib187G1828 Duzib205G1691 Duzib248G1450 Duzib268G0345

RNA processing > pre-mRNA splicing > U2-type-intron-specific major spliceosome > U5 small nuclear ribonucleoprotein particle (snRNP) (10):
Duzib212G0476, Duzib151G0361, Duzib052G0312, Duzib168G1623, Duzib170G0958, Duzib160G0553, Duzib235G1417, Duzib248G0673, Duzib132G0261, Duzib132G0920

RNA processing > pre-mRNA splicing > U2-type-intron-specific major spliceosome > U4/U6 U5 small nuclear ribonucleoprotein particle (snRNP) (8):
Duzib114G0430, Duzib114G0987, Duzib128G1094, Duzib128G1511, Duzib168G1965, Duzib192G0171, Duzib235G0001, Duzib264G0116
